Organism: Xylanimonas cellulosilytica DSM 15894. Proteins placed by automatic annotation (unreviewed entries).

Member: phosphoenolpyruvate guanylyltransferase (EC 2.7.7.105). Genes: fbiD (Xcel_3010, D1BZB9)
  phosphoenolpyruvate + GTP + H(+) = enolpyruvoyl-2-diphospho-5'-guanosine + diphosphate [RHEA:30519]

Pathway: coenzyme F420 biosynthesis (cofactor biosynthesis) in Xylanimonas cellulosilytica DSM 15894.
